Golgi-to-ER retrograde transport

Organism: Dictyostelium discoideum
Source: Reactome R-DDI-8856688

Inferred computationally, by protein orthology, from the curated human pathway; names of forms and residue numbers follow that pathway's proteins.

PMID: 23732476, 25233431, 23378591

Parent pathway: Intra-Golgi and retrograde Golgi-to-ER traffic
Child pathways:
- COPI-dependent Golgi-to-ER retrograde traffic
- COPI-independent Golgi-to-ER retrograde traffic

Genes (sub-pathways included) (50): DDB_G0270040, DDB_G0270150, DDB_G0277997, DDB_G0281043, DDB_G0281429, DDB_G0281627, DDB_G0286811, DDB_G0288863, DDB_G0290771, DDB_G0292124, DDB_G0292148, DDB_G0292858, arfA, arrA, arrB, arrE, arrF, arrH, arrJ, arrK, copG, copZa, copZb, copa, copb, copb2, copd, cope, empA, empB, empC, empD, kdelr, nsfA, rab18, rab1A, rab1B, rab1D, rab1E, rabA, rabC, rabF1-1, rabS, rabU, rabW, rabY, rsmM, sec20, snpA, snpC